# DNA damage response > homologous recombination repair (HR) > single-strand annealing (SSA) pathway > protein factor (XRCC2)

Organism: Triticum dicoccoides
Source: MapMan bin assignment (PLAZA 5.0)

Genes assigned to this bin (2):
- TRIDC3BG061310
- TRIDC3AG054740

Identifier: 14.3.8.3
Parent bin: DNA damage response > homologous recombination repair (HR) > single-strand annealing (SSA) pathway
